# Phytohormone action > auxin > biosynthesis

Organism: Daucus carota
Source: MapMan bin assignment (PLAZA 5.0)

Phytohormone action > auxin > biosynthesis > indole-3-pyruvic acid (IPyA) pathway (17):
DCAR_018533, DCAR_024445, DCAR_027361, DCAR_026162, DCAR_000560, DCAR_000562, DCAR_000550, DCAR_030776, DCAR_012429, DCAR_000740, DCAR_012617, DCAR_028710, DCAR_018364, DCAR_000561, DCAR_017248, DCAR_000563, DCAR_004697

Phytohormone action > auxin > biosynthesis > indole-3-acetamide (IAM) pathway (2):
DCAR_017063, DCAR_029426

Identifier: 11.2.1
Parent bin: Phytohormone action > auxin
Child terms with annotated genes: Phytohormone action > auxin > biosynthesis > indole-3-pyruvic acid (IPyA) pathway (17); Phytohormone action > auxin > biosynthesis > indole-3-acetamide (IAM) pathway (2)
